EMBL GEMs Thermincola ferriacetica Z 0001: genome-scale metabolic model of Thermincola ferriacetica Z 0001
Built automatically with CarveMe from the RefSeq genome (Machado et al. 2018, PMID 30192979).

The model has 1217 reactions, 940 metabolites and 562 genes. Metabolites by compartment: cytosol 678, extracellular space 138, periplasm 124.
The model file names no subsystems; reactions are grouped by the subsystem or pathway that their identifiers have in BiGG, VMH, KEGG or MetaCyc, so a group may be only a fragment of its pathway.

Subsystems (reactions, genes):
- Exchange and demand reactions: 139, 0
- Cell Envelope Biosynthesis: 119, 39
- Cofactor and Prosthetic Group Biosynthesis: 98, 75
- Glycerophospholipid metabolism: 95, 13
- Nucleotide Salvage Pathway: 71, 35
- Transport, Outer Membrane Porin: 59, 1
- Transport, Inner Membrane: 52, 31
- Alternate Carbon Metabolism: 48, 50
- Transport: 48, 39
- Inorganic Ion Transport and Metabolism: 32, 15
- Membrane Lipid Metabolism: 29, 7
- Arginine and proline metabolism: 28, 24
- Transport, extracellular: 26, 12
- Purine and Pyrimidine Biosynthesis: 24, 26
- Tyrosine, Tryptophan, and Phenylalanine Metabolism: 22, 31
- Reactions with no subsystem: 16, 13
- Murein Recycling: 15, 10
- Glycolysis / Gluconeogenesis: 15, 22
- Valine, leucine, and isoleucine metabolism: 14, 11
- Threonine and Lysine Metabolism: 14, 13
- Cysteine Metabolism: 13, 13
- Murein Biosynthesis: 12, 6
- Transport, Outer Membrane: 11, 1
- Methionine Metabolism: 10, 10
- Histidine metabolism: 10, 12
- Pyruvate metabolism: 9, 12
- Energy Metabolism: 9, 10
- Oxidative Phosphorylation: 9, 6
- Amino Acid Metabolism: 8, 6
- Vitamins and Cofactor Biosynthesis: 8, 8
- Folate Metabolism: 8, 7
- Citric Acid Cycle: 7, 7
- Pentose phosphate pathway: 7, 7
- 4 hydroxyphenylacetate catabolism: 6, 1
- Nitrogen metabolism: 6, 4
- Amino acids and related molecules: 6, 5
- Alanine and Aspartate Metabolism: 5, 7
- Fatty Acid Metabolism: 5, 0
- Glycine and Serine Metabolism: 5, 5
- Methylglyoxal Metabolism: 4, 3
- Wood Ljungadhl Pathway: 4, 13
- Glutamate metabolism: 4, 9
- Anaplerotic Reactions: 4, 4
- Sulfur metabolism: 4, 4
- Riboflavin metabolism: 3, 3
- Nucleotide Metabolism: 3, 3
- Glycerolipid metabolism: 3, 5
- Aromatic Compound degradation: 3, 1
- Fatty acid activation: 3, 3
- Fructose and mannose metabolism: 3, 3
- Galactose metabolism: 3, 0
- Fatty acid synthesis: 3, 2
- 1 2 Propanediol Catabolism: 2, 1
- Central Metabolism: 2, 2
- Nucleotides: 2, 2
- Tryptophan metabolism: 2, 3
- Purine metabolism: 2, 1
- cyanophycin metabolism: 2, 2
- Pyrimidine metabolism: 2, 2
- Secondary transporters: 2, 1
- Folate biosynthesis: 2, 2
- NAD Metabolism: 2, 2
- Biomass and maintenance functions: 2, 3
- ATP-driven transport: 2, 5
- Glycine, serine, alanine, and threonine metabolism: 2, 1
- Tyrosine metabolism: 1, 0
- Propanoate metabolism: 1, 3
- Carbohydrates and related molecules: 1, 1
- Cellulose Metabolism: 1, 1
- Alternate Carbon and Nitrogen source, Amines and Polyamines Metabolism: 1, 1
- Fatty Acid Degradation: 1, 3
- Methane metabolism: 1, 2
- Metal Respiration: 1, 1
- Putative Transporters: 1, 0
- Glyoxylate and dicarboxylate metabolism: 1, 0
- Glyoxylate Metabolism: 1, 0
- Glutathione metabolism: 1, 0
- Nitrite metabolism: 1, 1
- Butanoate metabolism: 1, 2
- Lipids: 1, 2
- Fatty acid elongation: 1, 2
- Nitrate Reduction Pathway: 1, 0
- TCA cycle: 1, 2
- Glycolysis: 1, 0
- Nucleotides and nucleic acids: 1, 1
- Raffinose Metabolism: 1, 1
- Glycogen and sucrose metabolism: 1, 1
- Oxidoreduction of electron transfer metabolites: 1, 0
- SUCC transport: 1, 1
- FUM transport: 1, 0
- SUC transport: 1, 0
- Lipopolysaccharide biosynthesis: 1, 1
- Aminosugar metabolism: 1, 1
- UREA CYCLE: 1, 7

Biomass reaction Biomass reaction: 0.000215957 10-Formyltetrahydrofolate + 0.497466 L-Alanine + 0.000215957 S-Adenosyl-L-methionine + 0.286451 L-Arginine + 0.233442 L-Asparagine + 0.233442 L-Aspartate + 52.4155 ATP + 0.00504062 Calcium + 0.00504062 Chloride + 0.000557809 Coenzyme A + 9.68419e-05 Co2+ + 0.129292 CTP + 0.000686609 Cu2+ + 0.0886878 L-Cysteine + 0.0253397 DATP + 0.0261638 DCTP + 0.0261638 DGTP + 0.0253397 DTTP + 0.000215957 Flavin adenine dinucleotide oxidized + 0.00650293 Fe2+ + 0.00756142 Fe3+ + 0.254849 L-Glutamine + 0.254849 L-Glutamate + 0.59329 Glycine + 0.208303 GTP + 47.0666 H2O + 0.0917461 L-Histidine + 0.281354 L-Isoleucine + 0.189029 Potassium + 0.436303 L-Leucine + 0.332324 L-Lysine + 0.148832 L-Methionine + 0.00840103 Magnesium + 0.000215957 5,10-Methylenetetrahydrofolate + 0.000669178 Mn2+ + 9.68419e-05 Menaquinol 8 + 0.00177318 Nicotinamide adenine dinucleotide + 0.000432883 Nicotinamide adenine dinucleotide phosphate + 0.179414 L-Phenylalanine + 0.214074 L-Proline + 0.000215957 Pyridoxal 5'-phosphate + 0.000215957 Riboflavin + 0.208977 L-Serine + 0.004201 Sulfate + 0.000215957 5,6,7,8-Tetrahydrofolate + 0.000215957 Thiamine diphosphate + 0.245675 L-Threonine + 0.0550478 L-Tryptophan + 0.133541 L-Tyrosine + 0.0968419 Undecaprenyl-diphospho-N-acetylmuramoyl-(N-acetylglucosamine)-L-ala-D-glu-meso-2,6-diaminopimeloyl-D-ala-D-ala + 0.139553 UTP + 0.409798 L-Valine + 0.000330231 Zinc => 52.2462 ADP + 52.2462 H+ + 52.242 Phosphate + 0.749462 Diphosphate